FAD biosynthesis in Desulfuromonas thiophila

Class: Cofactor biosynthesis. Proteins placed by automatic annotation (unreviewed entries).

Sub-pathway: FAD from FMN
Step 1 of 1: FAD synthase (EC 2.7.7.2); riboflavin kinase (EC 2.7.1.26). Genes: SAMN05661003_104202 (A0A1G7AU79)
  FMN + ATP + H(+) = FAD + diphosphate [RHEA:17237]
  riboflavin + ATP = FMN + ADP + H(+) [RHEA:14357]
